Protoporphyrin-IX biosynthesis in Chryseobacterium taiwanense

Class: Porphyrin-containing compound metabolism. Proteins placed by automatic annotation (unreviewed entries).

Sub-pathway: 5-aminolevulinate from L-glutamyl-tRNA(Glu)
Step 1 of 2: glutamyl-tRNA reductase (EC 1.2.1.70). Genes: hemA (RM51_14785, A0A0B4D4R6)
  (S)-4-amino-5-oxopentanoate + tRNA(Glu) + NADP(+) = L-glutamyl-tRNA(Glu) + NADPH + H(+) [RHEA:12344]
Step 2 of 2: glutamate-1-semialdehyde 2,1-aminomutase (EC 5.4.3.8). Genes: hemL (RM51_07750, A0A0B4DGJ1)
  (S)-4-amino-5-oxopentanoate = 5-aminolevulinate [RHEA:14265]

Sub-pathway: coproporphyrinogen-III from 5-aminolevulinate
Step 1 of 4: porphobilinogen synthase (EC 4.2.1.24). Genes: RM51_07285 (A0A0B4EA01)
  2 5-aminolevulinate = porphobilinogen + 2 H2O + H(+) [RHEA:24064]
Step 4 of 4: uroporphyrinogen decarboxylase (EC 4.1.1.37). Genes: hemE (RM51_14810, A0A0B4D4S1)
  uroporphyrinogen III + 4 H(+) = coproporphyrinogen III + 4 CO2 [RHEA:19865]

Sub-pathway: protoporphyrinogen-IX from coproporphyrinogen-III (AdoMet route)
Step 1 of 1: coproporphyrinogen dehydrogenase (EC 1.3.98.3). Genes: RM51_05095 (A0A0B4EBU2)
  coproporphyrinogen III + 2 S-adenosyl-L-methionine = protoporphyrinogen IX + 2 5'-deoxyadenosine + 2 L-methionine + 2 CO2 [RHEA:15425]

Sub-pathway: protoporphyrin-IX from protoporphyrinogen-IX
Step 1 of 1. Genes: RM51_05900 (A0A0B4CSS0)
  protoporphyrinogen IX + 3 A = protoporphyrin IX + 3 AH2 [RHEA:62000]
